Glycolysis / Gluconeogenesis - Sphingosinithalassobacter sp. LHW66-3
KEGG pathway splw00010
Organism: Sphingosinithalassobacter sp. LHW66-3 (Prokaryotes > Bacteria > Alphaproteobacteria > Sphingosinithalassobacter)
The steps and any description are KEGG's general ones. This genome's genes are matched to them by orthology.
Only part of this genome's gene assignments is listed here.
Class: Metabolism > Carbohydrate metabolism

Glycolysis is the process of converting glucose into pyruvate and generating small amounts of ATP (energy) and NADH (reducing power). It is a central pathway that produces important precursor metabolites: six-carbon compounds of glucose-6P and fructose-6P and three-carbon compounds of glycerone-P, glyceraldehyde-3P, glycerate-3P, phosphoenolpyruvate, and pyruvate. Acetyl-CoA, another important precursor metabolite, is produced by oxidative decarboxylation of pyruvate. When the enzyme genes of this pathway are examined in completely sequenced genomes, the reaction steps of three-carbon compounds from glycerone-P to pyruvate form a conserved core module, which is found in almost all organisms and which sometimes contains operon structures in bacterial genomes. Gluconeogenesis is a synthesis pathway of glucose from noncarbohydrate precursors. It is essentially a reversal of glycolysis with minor variations of alternative paths.

## Reactions
* D-Glyceraldehyde 3-phosphate <=> 3-Phospho-D-glyceroyl phosphate. D-Glyceraldehyde 3-phosphate + Orthophosphate + NAD+ <=> 3-Phospho-D-glyceroyl phosphate + NADH + H+ (R01061, EC 1.2.1.12). Catalysed by glyceraldehyde 3-phosphate dehydrogenase (phosphorylating): gap (ACQ450_03120).
* 3-Phospho-D-glycerate <=> 2-Phospho-D-glycerate. 2-Phospho-D-glycerate <=> 3-Phospho-D-glycerate (R01518, EC 5.4.2.11). Catalysed by 2,3-bisphosphoglycerate-dependent phosphoglycerate mutase: gpmA (ACQ450_08240).
* Phosphoenolpyruvate => Pyruvate. ATP + Pyruvate <=> ADP + Phosphoenolpyruvate (R00200, EC 2.7.1.40). Catalysed by pyruvate kinase: pyk (ACQ450_08200).
* Enzyme N6-(dihydrolipoyl)lysine <=> Enzyme N6-(lipoyl)lysine. Enzyme N6-(dihydrolipoyl)lysine + NAD+ <=> Enzyme N6-(lipoyl)lysine + NADH + H+ (R07618, EC 1.8.1.4). Catalysed by dihydrolipoyl dehydrogenase: lpdA (ACQ450_06570), lpdA (ACQ450_12545).
* Pyruvate <=> Phosphoenolpyruvate. ATP + Pyruvate + Orthophosphate <=> AMP + Phosphoenolpyruvate + Diphosphate (R00206, EC 2.7.9.1). Catalysed by pyruvate, orthophosphate dikinase: ppdK (ACQ450_14400).
* Acetate => Acetyl-CoA. ATP + Acetate + CoA <=> AMP + Diphosphate + Acetyl-CoA (R00235, EC 6.2.1.1). Catalysed by acetyl-CoA synthetase: acs (ACQ450_12705).
